3',5'-cyclic AMP degradation in Drymodes brunneopygia

Class: Purine metabolism. Proteins placed by automatic annotation (unreviewed entries).

Sub-pathway: AMP from 3',5'-cyclic AMP
Step 1 of 1: 3',5'-cyclic-AMP phosphodiesterase (EC 3.1.4.53). Genes: Pde4c (DRYBRU_R03863, A0A7L3K1T6), Pde4d (DRYBRU_R13703, A0A7L3KCI5), Pde8b (DRYBRU_R09233, A0A7L3KPF3)
  3',5'-cyclic AMP + H2O = AMP + H(+) [RHEA:25277]

Not placed at a step:
Other members. Genes: Pde8a (DRYBRU_R04696, A0A7L3KN16)
